Organism: Citrobacter telavivensis. Proteins placed by automatic annotation (unreviewed entries).

Member: cysteine desulfurase (EC 2.8.1.7). Genes: iscS (GBB84_16920, A0A6L5EB81)
  (sulfur carrier)-H + L-cysteine = (sulfur carrier)-SH + L-alanine [RHEA:43892]
Member: cysteine desulfurase (EC 2.8.1.7); selenocysteine lyase (EC 4.4.1.16). Genes: sufS (GBB84_26395, A0A6L5EGU5)
  (sulfur carrier)-H + L-cysteine = (sulfur carrier)-SH + L-alanine [RHEA:43892]
  L-selenocysteine + AH2 = hydrogenselenide + L-alanine + A + H(+) [RHEA:11632]
Other members. Genes: sufE (GBB84_26390, A0A6L5EIR2)

Pathway: iron-sulfur cluster biosynthesis (cofactor biosynthesis) in Citrobacter telavivensis.
